# Cell wall organisation > pectin > modification and degradation > pectin lyase

Organism: Schrenkiella parvula
Source: MapMan bin assignment (PLAZA 5.0)

Genes assigned to this bin (6):
Sp1g15300, Sp1g21630, Sp4g15460, Sp4g22640, Sp5g33500, Sp6g09060

Identifier: 21.3.5.3
Parent bin: Cell wall organisation > pectin > modification and degradation
